EMBL GEMs Riemerella columbina DSM 16469: Tyrosine, Tryptophan, and Phenylalanine Metabolism
Organism: Riemerella columbina DSM 16469
19 reactions and 18 genes.
The model file names no subsystems; reactions are grouped by the subsystem or pathway that their identifiers have in BiGG, VMH, KEGG or MetaCyc, so a group may be only a fragment of its pathway.

1. 3-deoxy-D-arabino-heptulosonate 7-phosphate synthetase (DDPA), EC 2.5.1.54
   D-Erythrose 4-phosphate + H2O + Phosphoenolpyruvate -> 2-Dehydro-3-deoxy-D-arabino-heptonate 7-phosphate + Phosphate  (cytosol)
   Genes: WP_018674582.1

2. 3-dehydroquinate synthase (DHQS), EC 4.2.3.4
   2-Dehydro-3-deoxy-D-arabino-heptonate 7-phosphate -> 3-Dehydroquinate + Phosphate  (cytosol)
   Genes: WP_018674559.1

3. 3-dehydroquinate dehydratase, irreversible (DHQTi), EC 4.2.1.10
   3-Dehydroquinate -> 3-Dehydroshikimate + H2O  (cytosol)
   Genes: WP_018675443.1

4. Shikimate dehydrogenase (SHK3Dr), EC 1.1.1.282
   3-Dehydroshikimate + H+ + NADPH <-> NADP+ + Shikimate  (cytosol)
   Genes: WP_018675784.1

5. Shikimate kinase (SHKK), EC 2.7.1.71
   ATP + Shikimate -> ADP + H+ + Shikimate 5-phosphate  (cytosol)
   Genes: WP_018676745.1

6. 3-phosphoshikimate 1-carboxyvinyltransferase (PSCVT), EC 2.5.1.19
   Phosphoenolpyruvate + Shikimate 5-phosphate <-> 5-O-(1-Carboxyvinyl)-3-phosphoshikimate + Phosphate  (cytosol)
   Genes: WP_018675989.1

7. Chorismate synthase (CHORS), EC 4.2.3.5
   5-O-(1-Carboxyvinyl)-3-phosphoshikimate -> Chorismate + Phosphate  (cytosol)
   Genes: WP_018675119.1

8. Anthranilate synthase (ANS), EC 4.1.3.27
   Chorismate + L-Glutamine -> Anthranilate + L-Glutamate + H+ + Pyruvate  (cytosol)
   Genes: WP_018674737.1 or WP_018676571.1 or WP_018676572.1 or (WP_018676571.1 and WP_018676572.1)

9. Anthranilate phosphoribosyltransferase (ANPRT), EC 2.4.2.18
   Anthranilate + 5-Phospho-alpha-D-ribose 1-diphosphate -> Diphosphate + N-(5-Phospho-D-ribosyl)anthranilate  (cytosol)
   Genes: WP_018676571.1 or WP_018676572.1 or WP_018676573.1

10. Phosphoribosylanthranilate isomerase (irreversible) (PRAIi), EC 5.3.1.24
   N-(5-Phospho-D-ribosyl)anthranilate -> 1-(2-Carboxyphenylamino)-1-deoxy-D-ribulose 5-phosphate  (cytosol)
   Genes: WP_018676575.1

11. Indole-3-glycerol-phosphate synthase (IGPS), EC 4.1.1.48
   1-(2-Carboxyphenylamino)-1-deoxy-D-ribulose 5-phosphate + H+ -> C'-(3-Indolyl)-glycerol 3-phosphate + CO2 + H2O  (cytosol)
   Genes: WP_018676574.1 or WP_018676575.1

12. Tryptophan synthase (indoleglycerol phosphate) (TRPS1), EC 4.2.1.20
   C'-(3-Indolyl)-glycerol 3-phosphate + L-Serine -> Glyceraldehyde 3-phosphate + H2O + L-Tryptophan  (cytosol)
   Genes: WP_018676577.1

13. Tryptophan synthase (indoleglycerol phosphate) (TRPS3), EC 4.2.1.20
   C'-(3-Indolyl)-glycerol 3-phosphate -> Glyceraldehyde 3-phosphate + Indole  (cytosol)

14. Tryptophan synthase (indole) (TRPS2), EC 4.2.1.20
   Indole + L-Serine -> H2O + L-Tryptophan  (cytosol)
   Genes: WP_018676576.1

15. Phenylalanine transaminase (PHETA1), EC 2.6.1.9
   2-Oxoglutarate + L-Phenylalanine <-> L-Glutamate + Phenylpyruvate  (cytosol)
   Genes: WP_018676291.1

16. Tyrosine transaminase (TYRTA), EC 2.6.1.1, 2.6.1.5, 2.6.1.57
   2-Oxoglutarate + L-Tyrosine <-> 3-(4-Hydroxyphenyl)pyruvate + L-Glutamate  (cytosol)
   Genes: WP_018676291.1

17. Chorismate mutase (CHORM), EC 5.4.99.5
   Chorismate -> Prephenate  (cytosol)
   Genes: WP_018674582.1

18. Prephenate dehydrogenase (PPND), EC 1.3.1.12
   NAD+ + Prephenate -> 3-(4-Hydroxyphenyl)pyruvate + CO2 + NADH  (cytosol)
   Genes: WP_018676667.1

19. Prephenate dehydratase (PPNDH), EC 4.2.1.91
   H+ + Prephenate -> CO2 + H2O + Phenylpyruvate  (cytosol)
   Genes: WP_018674607.1

Genes: WP_018676571.1, WP_018676572.1, WP_018676573.1, WP_018674737.1, WP_018674582.1, WP_018675119.1, WP_018674559.1, WP_018675443.1, WP_018676574.1, WP_018676575.1, WP_018676291.1, WP_018676667.1, WP_018674607.1, WP_018675989.1, WP_018675784.1, WP_018676745.1, WP_018676577.1, WP_018676576.1